A KEGG organism pathway
Organism: Thermococcus barophilus (Prokaryotes > Archaea > Methanobacteriota > Thermococcus)
The steps and any description are KEGG's general ones. This genome's genes are matched to them by orthology.
Only part of this genome's gene assignments is listed here.

## Reaction sequence 1 (genes listed for only part of it)
1) CO2 + D-Ribulose 1,5-bisphosphate => 3-Phospho-D-glycerate. D-Ribulose 1,5-bisphosphate + CO2 + H2O <=> 2 3-Phospho-D-glycerate (R00024, EC 4.1.1.39). Catalysed by ribulose-bisphosphate carboxylase large chain: TERMP_00818.
2) 3-Phospho-D-glycerate => 3-Phospho-D-glyceroyl phosphate. ATP + 3-Phospho-D-glycerate <=> ADP + 3-Phospho-D-glyceroyl phosphate (R01512, EC 2.7.2.3). Catalysed by phosphoglycerate kinase: TERMP_01185.
3) 3-Phospho-D-glyceroyl phosphate => D-Glyceraldehyde 3-phosphate. D-Glyceraldehyde 3-phosphate + Orthophosphate + NAD+ <=> 3-Phospho-D-glyceroyl phosphate + NADH + H+ (R01061, EC 1.2.1.59). Catalysed by glyceraldehyde-3-phosphate dehydrogenase (NAD(P)+) (phosphorylating): TERMP_00454. Alternatively: D-Glyceraldehyde 3-phosphate + Orthophosphate + NADP+ <=> 3-Phospho-D-glyceroyl phosphate + NADPH + H+ (R01063, EC 1.2.1.59). Catalysed by glyceraldehyde-3-phosphate dehydrogenase (NAD(P)+) (phosphorylating): TERMP_00454.
4) D-Glyceraldehyde 3-phosphate <=> Glycerone phosphate (R01015, EC 5.3.1.1). Catalysed by triosephosphate isomerase (TIM): TERMP_01834.
5) D-Glyceraldehyde 3-phosphate + Glycerone phosphate => D-Fructose 1,6-bisphosphate. D-Fructose 1,6-bisphosphate <=> Glycerone phosphate + D-Glyceraldehyde 3-phosphate (R01068, EC 4.1.2.13). Catalysed by fructose-bisphosphate aldolase, class I: TERMP_00289.
6) D-Fructose 1,6-bisphosphate => D-Fructose 6-phosphate. Reaction R00762.
7) D-Fructose 6-phosphate + D-Glyceraldehyde 3-phosphate <=> D-Erythrose 4-phosphate + D-Xylulose 5-phosphate (R01067, EC 2.2.1.1). Catalysed by transketolase: TERMP_00418, TERMP_00419.
8) D-Erythrose 4-phosphate + Glycerone phosphate => Sedoheptulose 1,7-bisphosphate. Sedoheptulose 1,7-bisphosphate <=> Glycerone phosphate + D-Erythrose 4-phosphate (R01829, EC 4.1.2.13). Catalysed by fructose-bisphosphate aldolase, class I: TERMP_00289.
9) From the product of step 7: D-Erythrose 4-phosphate + D-Fructose 6-phosphate => Sedoheptulose 7-phosphate + D-Glyceraldehyde 3-phosphate. Reaction R08575.
10) From the product of step 8: Sedoheptulose 1,7-bisphosphate => Sedoheptulose 7-phosphate. Reaction R01845.
11) Sedoheptulose 7-phosphate + D-Glyceraldehyde 3-phosphate <=> D-Ribose 5-phosphate + D-Xylulose 5-phosphate (R01641, EC 2.2.1.1). Catalysed by transketolase: TERMP_00418, TERMP_00419.
12) D-Ribose 5-phosphate <=> D-Ribulose 5-phosphate (R01056, EC 5.3.1.6). Catalysed by ribose 5-phosphate isomerase A: TERMP_02172.
13) From the product of step 11: D-Xylulose 5-phosphate => D-Ribulose 5-phosphate. Reaction R01529.
14) D-Ribulose 5-phosphate => D-Ribulose 1,5-bisphosphate. Reaction R01523.

## Further reactions
  Phosphoenolpyruvate => Oxaloacetate. Orthophosphate + Oxaloacetate <=> H2O + Phosphoenolpyruvate + CO2 (R00345, EC 4.1.1.31). Catalysed by phosphoenolpyruvate carboxylase: TERMP_01753.

This pathway is Carbon fixation in photosynthetic organisms - Thermococcus barophilus.
KEGG pathway tba00710
Class: Metabolism > Energy metabolism
